D-Amino acid metabolism - Pollicipes pollicipes (gooseneck barnacle)
KEGG pathway ppoi00470
Organism: Pollicipes pollicipes (gooseneck barnacle) (Eukaryotes > Animals > other Arthropods > Crustaceans)
Derived from the reference map by orthology, which does not show that the pathway is active here.
Class: Metabolism > Metabolism of other amino acids

Reactions
  cis-4-Hydroxy-D-proline => 1-Pyrroline-4-hydroxy-2-carboxylate. cis-4-Hydroxy-D-proline + Oxygen <=> 1-Pyrroline-4-hydroxy-2-carboxylate + Hydrogen peroxide (R04221, EC 1.4.3.3). Catalysed by D-amino-acid oxidase: 119096798, 119097049, 119104577.
  D-Ornithine => 5-Amino-2-oxopentanoic acid. D-Ornithine + H2O + Oxygen <=> 5-Amino-2-oxopentanoic acid + Ammonia + Hydrogen peroxide (R02457, EC 1.4.3.3). Catalysed by D-amino-acid oxidase: 119096798, 119097049, 119104577.
  D-Arginine => 5-Guanidino-2-oxopentanoate. D-Arginine + H2O + Oxygen <=> 5-Guanidino-2-oxopentanoate + Ammonia + Hydrogen peroxide (R02923, EC 1.4.3.3). Catalysed by D-amino-acid oxidase: 119096798, 119097049, 119104577.
  D-Aspartate => Oxaloacetate. D-Aspartate + H2O + Oxygen <=> Oxaloacetate + Ammonia + Hydrogen peroxide (R00359, EC 1.4.3.1). Catalysed by D-aspartate oxidase: 119093781, 119094059.
  D-Glutamine => D-Glutamate. D-Glutamine + H2O <=> D-Glutamate + Ammonia (R01579, EC 3.5.1.2). Catalysed by glutaminase: 119089582, 119091075, 119092535, 119099899, 119100060, 119104252, 119104379.
  L-Serine <=> D-Serine (R00589, EC 5.1.1.18). Catalysed by serine racemase: 119091619, 119091621, 119105736.
  D-Proline => 1-Pyrroline-2-carboxylate. D-Proline + Oxygen <=> 1-Pyrroline-2-carboxylate + Hydrogen peroxide (R02894, EC 1.4.3.3). Catalysed by D-amino-acid oxidase: 119096798, 119097049, 119104577.
